RNA processing > pre-mRNA splicing > spliceosome assembly and disassembly > RNA helicase activities > RNA helicase (Prp16)
Micromonas commoda, MapMan bin assignment (PLAZA 5.0)

Identifier: 16.2.7.1.6
Parent bin: RNA processing > pre-mRNA splicing > spliceosome assembly and disassembly > RNA helicase activities

Genes assigned to this bin (1):
- MCO14G058
